Dafachronic acid biosynthesis in Xiphophorus couchianus

Class: Steroid hormone biosynthesis. Proteins placed by automatic annotation (unreviewed entries).

Member: cholesterol 7-desaturase (EC 1.14.19.21). Genes: ENSXCOG00000009093.1 (A0A3B5LMR9)
  cholesterol + NADH + O2 + H(+) = 7-dehydrocholesterol + NAD(+) + 2 H2O [RHEA:51644]
  cholesterol + NADPH + O2 + H(+) = 7-dehydrocholesterol + NADP(+) + 2 H2O [RHEA:45024]
